MapMan bin: RNA biosynthesis > transcriptional activation > bZIP superfamily > bZIP19/23/24 transcription factor
Species: Arabidopsis thaliana
Database: MapMan bin assignment (Mercator4 X4, Ensembl Plants 39)
Identifier: 15.7.4.3
Parent bin: RNA biosynthesis > transcriptional activation > bZIP superfamily

Genes assigned to this bin (3):
- bZIP19 (Basic-leucine zipper (bZIP) transcription factor family protein)
- bZIP23 (Basic-leucine zipper (bZIP) transcription factor family protein)
- BZIP24 (basic leucine zipper 24)
